# Peroxisome - Eucyclogobius newberryi (tidewater goby)
KEGG pathway eny04146
Organism: Eucyclogobius newberryi (tidewater goby) (Eukaryotes > Animals > Fishes > other Teleostei)
Genes are placed on KEGG's reference pathway by orthology. The organism may not use every step.
Class: Cellular Processes > Transport and catabolism

Peroxisomes are essential organelles that play a key role in redox signalling and lipid homeostasis. They contribute to many crucial metabolic processes such as fatty acid oxidation, biosynthesis of ether lipids and free radical detoxification. The biogenesis of peroxisomes starts with the early peroxins PEX3, PEX16 and PEX19 and proceeds via several steps. The import of membrane proteins into peroxisomes needs PEX19 for recognition, targeting and insertion via docking at PEX3. Matrix proteins in the cytosol are recognized by peroxisomal targeting signals (PTS) and transported to the docking complex at the peroxisomal membrane. Peroxisomes' deficiencies lead to severe and often fatal inherited peroxisomal disorders (PD). PDs are usually classified in two groups. The first group is disorders of peroxisome biogenesis which include Zellweger syndrome, and the second group is single peroxisomal enzyme deficiencies.

## Interactions and regulation (reference wiring, genes placed by orthology)
* pex1 is linked to pex6 (relation type not given).
* pex6 is linked to pex26 (relation type not given).
* pex7 is linked to pex5la/pex5 (relation type not given).
* pex5la/pex5 is linked to pex14 (relation type not given).
* pex13 is linked to pex14 (relation type not given).

## Genes
* idh2 (140349211): isocitrate dehydrogenase [K00031; EC 1.1.1.42]
* idh1 (140359770): isocitrate dehydrogenase [K00031; EC 1.1.1.42]
* xdh (140367190): xanthine dehydrogenase/oxidase [K00106; EC 1.17.1.4, 1.17.3.2]
* acox3 (140371779): acyl-CoA oxidase [K00232; EC 1.3.3.6]
* acox1 (140377180): acyl-CoA oxidase [K00232; EC 1.3.3.6]
* ddo (140369884): D-aspartate oxidase [K00272; EC 1.4.3.1]
* pipox (140369007): sarcosine oxidase / L-pipecolate oxidase [K00306; EC 1.5.3.1, 1.5.3.7]
* paox (140351259): N1-acetylpolyamine oxidase [K00308; EC 1.5.3.13]
* phyh (140368096): phytanoyl-CoA hydroxylase [K00477; EC 1.14.11.18]
* cratb (140362106): carnitine O-acetyltransferase [K00624; EC 2.3.1.7]
* crata (140367552): carnitine O-acetyltransferase [K00624; EC 2.3.1.7]
* 140375962: carnitine O-acetyltransferase [K00624; EC 2.3.1.7]
* gnpat2 (140356532): glyceronephosphate O-acyltransferase [K00649; EC 2.3.1.42]
* gnpat (140359190): glyceronephosphate O-acyltransferase [K00649; EC 2.3.1.42]
* 140366102: bile acid-CoA:amino acid N-acyltransferase [K00659; EC 2.3.1.65, 3.1.2.27, 3.1.2.2]
* agps (140359535): alkyldihydroxyacetonephosphate synthase [K00803; EC 2.5.1.26]
* agxta (140354061): alanine-glyoxylate transaminase / serine-glyoxylate transaminase / serine-pyruvate transaminase [K00830; EC 2.6.1.44, 2.6.1.45, 2.6.1.51]
* agxtb (140356500): alanine-glyoxylate transaminase / serine-glyoxylate transaminase / serine-pyruvate transaminase [K00830; EC 2.6.1.44, 2.6.1.45, 2.6.1.51]
* mvk (140347298): mevalonate kinase [K00869; EC 2.7.1.36]
* mlycd (140348700): malonyl-CoA decarboxylase [K01578; EC 4.1.1.9]
* hmgcll1 (140351051): hydroxymethylglutaryl-CoA lyase [K01640; EC 4.1.3.4]
* hmgcl (140370195): hydroxymethylglutaryl-CoA lyase [K01640; EC 4.1.3.4]
* amacr (140367951): alpha-methylacyl-CoA racemase [K01796; EC 5.1.99.4]
* acsl2 (140347599): long-chain-fatty-acid---CoA ligase [K01897; EC 6.2.1.3]
* acsl4a (140354670): long-chain-fatty-acid---CoA ligase [K01897; EC 6.2.1.3]
* 140354806: long-chain-fatty-acid---CoA ligase [K01897; EC 6.2.1.3]
* acsl3b (140356469): long-chain-fatty-acid---CoA ligase [K01897; EC 6.2.1.3]
* acsl6 (140360724): long-chain-fatty-acid---CoA ligase [K01897; EC 6.2.1.3]
* acsl5 (140369072): long-chain-fatty-acid---CoA ligase [K01897; EC 6.2.1.3]
* 140369196: long-chain-fatty-acid---CoA ligase [K01897; EC 6.2.1.3]
* acsl1a (140377157): long-chain-fatty-acid---CoA ligase [K01897; EC 6.2.1.3]
* nudt12 (140346365): NAD+ diphosphatase [K03426; EC 3.6.1.22]
* nudt13 (140355888): NAD+ diphosphatase [K03426; EC 3.6.1.22]
* cat (140348746): catalase [K03781; EC 1.11.1.6]
* sod2 (140360944): superoxide dismutase, Fe-Mn family [K04564; EC 1.15.1.1]
* 140360987: superoxide dismutase, Fe-Mn family [K04564; EC 1.15.1.1]
* sod1 (140360631): superoxide dismutase, Cu-Zn family [K04565; EC 1.15.1.1]
* abcd1 (140363078): ATP-binding cassette, subfamily D (ALD), member 1 [K05675; EC 7.6.2.4]
* 140366983: ATP-binding cassette, subfamily D (ALD), member 2 [K05676; EC 7.6.2.4]
* abcd3a (140364844): ATP-binding cassette, subfamily D (ALD), member 3 [K05677; EC 7.6.2.4]
* abcd4 (140357858): ATP-binding cassette, subfamily D (ALD), member 4 [K05678; EC 7.6.2.8]
* pex2 (140364489): peroxin-2 [K06664; EC 2.3.2.27, 2.3.2.36]
* ehhadh (140359456): enoyl-CoA hydratase / 3-hydroxyacyl-CoA dehydrogenase / 3,2-trans-enoyl-CoA isomerase [K07514; EC 4.2.1.17, 1.1.1.35, 5.3.3.8]
* pecr (140355699): peroxisomal trans-2-enoyl-CoA reductase [K07753; EC 1.3.1.38]
* scp2a (140356303): sterol carrier protein 2 [K08764; EC 2.3.1.176]
* dhrs4 (140371709): dehydrogenase/reductase SDR family member 4 [K11147; EC 1.1.-.-]
* prdx5 (140361005): peroxiredoxin 5 [K11187; EC 1.11.1.24]
* hao1 (140357560): (S)-2-hydroxy-acid oxidase [K11517; EC 1.1.3.15]
* hao2 (140359838): (S)-2-hydroxy-acid oxidase [K11517; EC 1.1.3.15]
* hacl1 (140374245): 2-hydroxyacyl-CoA lyase 1 [K12261; EC 4.1.2.63]
* 140375886: 2-hydroxyacyl-CoA lyase 1-like [K12261; EC 4.1.2.63]
* hsd17b4 (140346575): (3R)-3-hydroxyacyl-CoA dehydrogenase / 3a,7a,12a-trihydroxy-5b-cholest-24-enoyl-CoA hydratase / enoyl-CoA hydratase 2 [K12405; EC 1.1.1.-, 4.2.1.107, 4.2.1.119]
* decr2 (140369220): 2,4-dienoyl-CoA reductase [(3E)-enoyl-CoA-producing], peroxisomal [K13237; EC 1.3.1.124]
* 140366219: phosphomevalonate kinase [K13273; EC 2.7.4.2]
* 140356311: peroxiredoxin-1 [K13279; EC 1.11.1.24]
* gstk1 (140373763): glutathione S-transferase kappa 1 [K13299; EC 2.5.1.18]
* pex3 (140364989): peroxin-3 [K13336]
* pex19 (140355571): peroxin-19 [K13337]
* pex1 (140361737): peroxin-1 [K13338; EC 3.6.4.-]
* pex6 (140377514): peroxin-6 [K13339; EC 3.6.4.-]
* pex26 (140367354): peroxin-26 [K13340]
* pex7 (140355929): peroxin-7 [K13341]
* pex5la (140354151): peroxin-5 [K13342]
* pex5 (140373767): peroxin-5 [K13342]
* pex14 (140363544): peroxin-14 [K13343]
* pex13 (140351356): peroxin-13 [K13344]
* pex12 (140358670): peroxin-12 [K13345]
* pex10 (140363022): peroxin-10 [K13346; EC 2.3.2.27]
* pxmp2 (140346472): peroxisomal membrane protein 2 [K13347]
* mpv17l2 (140353452): protein Mpv17 [K13348]
* mpv17 (140354988): protein Mpv17 [K13348]
* pxmp4 (140366156): peroxisomal membrane protein 4 [K13350]
* pex11a (140349229): peroxin-11A [K13351]
* pex11b (140361590): peroxin-11B [K13352]
* pex11g (140353783): peroxin-11C [K13353]
* slc25a17 (140357804): solute carrier family 25 (peroxisomal adenine nucleotide transporter), member 17 [K13354]
* slc25a17l (140358490): solute carrier family 25 (peroxisomal adenine nucleotide transporter), member 17 [K13354]
* nudt19 (140381612): acyl-coenzyme A diphosphatase NUDT19, mitochondrial [K13355; EC 3.6.1.77]
* far1 (140348714): alcohol-forming fatty acyl-CoA reductase [K13356; EC 1.2.1.84]
* 140368216: alcohol-forming fatty acyl-CoA reductase [K13356; EC 1.2.1.84]
* nudt7 (140349554): peroxisomal coenzyme A diphosphatase NUDT7 [K17879; EC 3.6.1.77]
